2-dehydro-3-deoxy-D-gluconate degradation in Pantoea deleyi

Class: Carbohydrate acid metabolism. Proteins placed by automatic annotation (unreviewed entries).

Sub-pathway: D-glyceraldehyde 3-phosphate and pyruvate from 2-dehydro-3-deoxy-D-gluconate
Step 2 of 2: 2-dehydro-3-deoxy-phosphogluconate aldolase (EC 4.1.2.14); 2-dehydro-3-deoxy-phosphogluconate/2-dehydro-3-deoxy-6-phosphogalactonate aldolase (EC 4.1.2.55). Genes: FJW01_01300 (A0A506QQI0)
  2-dehydro-3-deoxy-6-phospho-D-gluconate = D-glyceraldehyde 3-phosphate + pyruvate [RHEA:17089]
